AGORA2 Blautia luti ERR1203942: Glycerophospholipid metabolism (part 2 of 2)
Organism: Blautia luti ERR1203942
164 reactions and 23 genes.

- CTP + H+ + 1,2-dianteisoheptadecanoyl-sn-glycerol 3-phosphate (14-methyl-hexadecanoyl, anteiso-C17) => CDP-1,2-dianteisoheptadecanoylglycerol (14-methyl-hexadecanoyl, anteiso-C17) + Diphosphate in the cytosol. anteisoheptadecanoyl-phosphatidate cytidylyltransferase (EC 2.7.7.41), encoded by ERR1203942.contigs.RAST.CDS.2312.
- CDP-1,2-dianteisoheptadecanoylglycerol (14-methyl-hexadecanoyl, anteiso-C17) + Glycerol 3-phosphate => CMP + H+ + Phosphatidylglycerophosphate (14-methyl-hexadecanoyl, anteiso-C17) in the cytosol. anteisoheptadecanoyl-CDPdiacylglycerolsn-glycerol-3-phosphate 3-phosphatidyltransferase (EC 2.7.8.5), encoded by ERR1203942.contigs.RAST.CDS.3448 or ERR1203942.contigs.RAST.CDS.3647.
- H2O + Phosphatidylglycerophosphate (14-methyl-hexadecanoyl, anteiso-C17) => Phosphatidylglycerol (14-methyl-hexadecanoyl, anteiso-C17) + phosphate in the cytosol. anteisoheptadecanoyl-Phosphatidylglycerophosphate phosphohydrolase (EC 3.1.3.27), encoded by ERR1203942.contigs.RAST.CDS.43.
- CDP-1,2-dianteisoheptadecanoylglycerol (14-methyl-hexadecanoyl, anteiso-C17) + L-serine => CMP + H+ + Phosphatidylserine (14-methyl-hexadecanoyl, anteiso-C17) in the cytosol. anteisoheptadecanoyl-CDPdiacylglycerol-serine O-phosphatidyltransferase (EC 2.7.8.8), encoded by ERR1203942.contigs.RAST.CDS.190.
- H+ + Phosphatidylserine (14-methyl-hexadecanoyl, anteiso-C17) => CO2 + Phosphatidylethanolamine (14-methyl-hexadecanoyl, anteiso-C17) in the cytosol. anteisoheptadecanoyl-phosphatidylserine decarboxylase (EC 4.1.1.65), encoded by ERR1203942.contigs.RAST.CDS.191.
- Glycerol 3-phosphate + H+ + fa1coa,Iso-C14:0 CoA Isotetradecanoyl-CoA => 1-isotetradecanoyl-sn-glycerol 3-phosphate (12-methyl-tridecanoyl, iso-C14) + CoA in the cytosol. isotetradecanoyl-glycerol-3-phosphate O-acyltransferase (EC 2.3.1.15), encoded by ERR1203942.contigs.RAST.CDS.3688 and ERR1203942.contigs.RAST.CDS.3417.
- 1-isotetradecanoyl-sn-glycerol 3-phosphate (12-methyl-tridecanoyl, iso-C14) + fa1coa,Iso-C14:0 CoA Isotetradecanoyl-CoA => CoA + H+ + 1,2-diisotetradecanoyl-sn-glycerol 3-phosphate (12-methyl-tridecanoyl, iso-C14) in the cytosol. isotetradecanoyl-1-acylglycerol-3-phosphate O-acyltransferase (EC 2.3.1.51), encoded by ERR1203942.contigs.RAST.CDS.3582 or ERR1203942.contigs.RAST.CDS.677.
- CTP + H+ + 1,2-diisotetradecanoyl-sn-glycerol 3-phosphate (12-methyl-tridecanoyl, iso-C14) => CDP-1,2-diisotetradecanoylglycerol (12-methyl-tridecanoyl, iso-C14) + Diphosphate in the cytosol. isotetradecanoyl-phosphatidate cytidylyltransferase (EC 2.7.7.41), encoded by ERR1203942.contigs.RAST.CDS.2312.
- CDP-1,2-diisotetradecanoylglycerol (12-methyl-tridecanoyl, iso-C14) + Glycerol 3-phosphate => CMP + H+ + Phosphatidylglycerophosphate (12-methyltridecanoyl, iso-C14) in the cytosol. isotetradecanoyl-CDPdiacylglycerolsn-glycerol-3-phosphate 3-phosphatidyltransferase (EC 2.7.8.5), encoded by ERR1203942.contigs.RAST.CDS.3647 or ERR1203942.contigs.RAST.CDS.3448.
- H2O + Phosphatidylglycerophosphate (12-methyltridecanoyl, iso-C14) => Phosphatidylglycerol (12-methyltridecanoyl, iso-C14) + phosphate in the cytosol. isotetradecanoyl-Phosphatidylglycerophosphate phosphohydrolase (EC 3.1.3.27), encoded by ERR1203942.contigs.RAST.CDS.43.
- CDP-1,2-diisotetradecanoylglycerol (12-methyl-tridecanoyl, iso-C14) + L-serine => CMP + H+ + Phosphatidylserine (12-methyl-tridecanoyl, iso-C14) in the cytosol. isotetradecanoyl-CDPdiacylglycerol-serine O-phosphatidyltransferase (EC 2.7.8.8), encoded by ERR1203942.contigs.RAST.CDS.190.
- H+ + Phosphatidylserine (12-methyl-tridecanoyl, iso-C14) => CO2 + Phosphatidylethanolamine (12-methyl-tridecanoyl, iso-C14) in the cytosol. isotetradecanoyl-phosphatidylserine decarboxylase (EC 4.1.1.65), encoded by ERR1203942.contigs.RAST.CDS.191.
- Glycerol 3-phosphate + H+ + fa3coa,Iso-C15:0 CoA Isopentadecanoyl-CoA => 1-isopentadecanoyl-sn-glycerol 3-phosphate (13-methyl-tetradecanoyl, iso-C15) + CoA in the cytosol. isopentadecanoyl-glycerol-3-phosphate O-acyltransferase (EC 2.3.1.15), encoded by ERR1203942.contigs.RAST.CDS.3688 and ERR1203942.contigs.RAST.CDS.3417.
- 1-isopentadecanoyl-sn-glycerol 3-phosphate (13-methyl-tetradecanoyl, iso-C15) + fa3coa,Iso-C15:0 CoA Isopentadecanoyl-CoA => CoA + H+ + 1,2-diisopentadecanoyl-sn-glycerol 3-phosphate (13-methyl-tetradecanoyl, iso-C15) in the cytosol. isopentadecanoyl-1-acylglycerol-3-phosphate O-acyltransferase (EC 2.3.1.51), encoded by ERR1203942.contigs.RAST.CDS.677 or ERR1203942.contigs.RAST.CDS.3582.
- CTP + H+ + 1,2-diisopentadecanoyl-sn-glycerol 3-phosphate (13-methyl-tetradecanoyl, iso-C15) => CDP-1,2-diisopentadecanoylglycerol (13-methyl-tetradecanoyl, iso-C15) + Diphosphate in the cytosol. isopentadecanoyl-phosphatidate cytidylyltransferase (EC 2.7.7.41), encoded by ERR1203942.contigs.RAST.CDS.2312.
- CDP-1,2-diisopentadecanoylglycerol (13-methyl-tetradecanoyl, iso-C15) + Glycerol 3-phosphate => CMP + H+ + Phosphatidylglycerophosphate (13-methyltetradecanoyl, iso-C15) in the cytosol. isopentadecanoyl-CDPdiacylglycerolsn-glycerol-3-phosphate 3-phosphatidyltransferase (EC 2.7.8.5), encoded by ERR1203942.contigs.RAST.CDS.3448 or ERR1203942.contigs.RAST.CDS.3647.
- H2O + Phosphatidylglycerophosphate (13-methyltetradecanoyl, iso-C15) => Phosphatidylglycerol (13-methyltetradecanoyl, iso-C15) + phosphate in the cytosol. isopentadecanoyl-Phosphatidylglycerophosphate phosphohydrolase (EC 3.1.3.27), encoded by ERR1203942.contigs.RAST.CDS.43.
- CDP-1,2-diisopentadecanoylglycerol (13-methyl-tetradecanoyl, iso-C15) + L-serine => CMP + H+ + Phosphatidylserine (13-methyl-tetradecanoyl, iso-C15) in the cytosol. isopentadecanoyl-CDPdiacylglycerol-serine O-phosphatidyltransferase (EC 2.7.8.8), encoded by ERR1203942.contigs.RAST.CDS.190.
- H+ + Phosphatidylserine (13-methyl-tetradecanoyl, iso-C15) => CO2 + Phosphatidylethanolamine (13-methyl-tetradecanoyl, iso-C15) in the cytosol. isopentadecanoyl-phosphatidylserine decarboxylase (EC 4.1.1.65), encoded by ERR1203942.contigs.RAST.CDS.191.
- Glycerol 3-phosphate + H+ + fa6coa,Iso-C16:0 CoA Isohexadecanoyl-CoA => 1-isohexadecanoyl-sn-glycerol 3-phosphate (14-methyl-pentadecanoyl, iso-C16) + CoA in the cytosol. isohexadecanoyl-glycerol-3-phosphate O-acyltransferase (EC 2.3.1.15), encoded by ERR1203942.contigs.RAST.CDS.3417 and ERR1203942.contigs.RAST.CDS.3688.
- 1-isohexadecanoyl-sn-glycerol 3-phosphate (14-methyl-pentadecanoyl, iso-C16) + fa6coa,Iso-C16:0 CoA Isohexadecanoyl-CoA => CoA + H+ + 1,2-diisohexadecanoyl-sn-glycerol 3-phosphate (14-methyl-pentadecanoyl, iso-C16) in the cytosol. isohexadecanoyl-1-acylglycerol-3-phosphate O-acyltransferase (EC 2.3.1.51), encoded by ERR1203942.contigs.RAST.CDS.3582 or ERR1203942.contigs.RAST.CDS.677.
- CTP + H+ + 1,2-diisohexadecanoyl-sn-glycerol 3-phosphate (14-methyl-pentadecanoyl, iso-C16) => CDP-1,2-diisohexadecanoylglycerol (14-methyl-pentadecanoyl, iso-C16) + Diphosphate in the cytosol. isohexadecanoyl-phosphatidate cytidylyltransferase (EC 2.7.7.41), encoded by ERR1203942.contigs.RAST.CDS.2312.
- CDP-1,2-diisohexadecanoylglycerol (14-methyl-pentadecanoyl, iso-C16) + Glycerol 3-phosphate => CMP + H+ + Phosphatidylglycerophosphate (14-methylpentadecanoyl, iso-C16) in the cytosol. isohexadecanoyl-CDPdiacylglycerolsn-glycerol-3-phosphate 3-phosphatidyltransferase (EC 2.7.8.5), encoded by ERR1203942.contigs.RAST.CDS.3448 or ERR1203942.contigs.RAST.CDS.3647.
- H2O + Phosphatidylglycerophosphate (14-methylpentadecanoyl, iso-C16) => Phosphatidylglycerol (14-methylpentadecanoyl, iso-C16) + phosphate in the cytosol. isohexadecanoyl-Phosphatidylglycerophosphate phosphohydrolase (EC 3.1.3.27), encoded by ERR1203942.contigs.RAST.CDS.43.
- CDP-1,2-diisohexadecanoylglycerol (14-methyl-pentadecanoyl, iso-C16) + L-serine => CMP + H+ + Phosphatidylserine (14-methyl-pentadecanoyl, iso-C16) in the cytosol. isohexadecanoyl-CDPdiacylglycerol-serine O-phosphatidyltransferase (EC 2.7.8.8), encoded by ERR1203942.contigs.RAST.CDS.190.
- H+ + Phosphatidylserine (14-methyl-pentadecanoyl, iso-C16) => CO2 + Phosphatidylethanolamine (14-methyl-pentadecanoyl, iso-C16) in the cytosol. isohexadecanoyl-phosphatidylserine decarboxylase (EC 4.1.1.65), encoded by ERR1203942.contigs.RAST.CDS.191.
- Glycerol 3-phosphate + fa11coa, Iso-C17:0 CoA Isoheptadecanoyl-CoA => 1-isoheptadecanoyl-sn-glycerol 3-phosphate (15-methyl-hexadecanoyl, iso-C17) + CoA in the cytosol. isoheptadecanoyl-glycerol-3-phosphate O-acyltransferase (EC 2.3.1.15), encoded by ERR1203942.contigs.RAST.CDS.3688 and ERR1203942.contigs.RAST.CDS.3417.
- 1-isoheptadecanoyl-sn-glycerol 3-phosphate (15-methyl-hexadecanoyl, iso-C17) + fa11coa, Iso-C17:0 CoA Isoheptadecanoyl-CoA => CoA + 1,2-diisoheptadecanoyl-sn-glycerol 3-phosphate (15-methyl-hexadecanoyl, iso-C17) in the cytosol. isoheptadecanoyl-1-acylglycerol-3-phosphate O-acyltransferase (EC 2.3.1.51), encoded by ERR1203942.contigs.RAST.CDS.677 or ERR1203942.contigs.RAST.CDS.3582.
- CTP + H+ + 1,2-diisoheptadecanoyl-sn-glycerol 3-phosphate (15-methyl-hexadecanoyl, iso-C17) => CDP-1,2-diisoheptadecanoylglycerol (15-methyl-hexadecanoyl, iso-C17) + Diphosphate in the cytosol. isoheptadecanoyl-phosphatidate cytidylyltransferase (EC 2.7.7.41), encoded by ERR1203942.contigs.RAST.CDS.2312.
- CDP-1,2-diisoheptadecanoylglycerol (15-methyl-hexadecanoyl, iso-C17) + Glycerol 3-phosphate => CMP + H+ + Phosphatidylglycerophosphate (15-methyl-hexadecanoyl, iso-C17) in the cytosol. isoheptadecanoyl-CDPdiacylglycerolsn-glycerol-3-phosphate 3-phosphatidyltransferase (EC 2.7.8.5), encoded by ERR1203942.contigs.RAST.CDS.3448 or ERR1203942.contigs.RAST.CDS.3647.
- H2O + Phosphatidylglycerophosphate (15-methyl-hexadecanoyl, iso-C17) => Phosphatidylglycerol (15-methyl-hexadecanoyl, iso-C17) + phosphate in the cytosol. isoheptadecanoyl-Phosphatidylglycerophosphate phosphohydrolase (EC 3.1.3.27), encoded by ERR1203942.contigs.RAST.CDS.43.
- CDP-1,2-diisoheptadecanoylglycerol (15-methyl-hexadecanoyl, iso-C17) + L-serine => CMP + H+ + Phosphatidylserine (15-methyl-hexadecanoyl, iso-C17) in the cytosol. isoheptadecanoyl-CDPdiacylglycerol-serine O-phosphatidyltransferase (EC 2.7.8.8), encoded by ERR1203942.contigs.RAST.CDS.190.
- H+ + Phosphatidylserine (15-methyl-hexadecanoyl, iso-C17) => CO2 + Phosphatidylethanolamine (15-methyl-hexadecanoyl, iso-C17) in the cytosol. isoheptadecanoyl-phosphatidylserine decarboxylase (EC 4.1.1.65), encoded by ERR1203942.contigs.RAST.CDS.191.
- CTP + Glycerol 3-phosphate + H+ => CDPglycerol + Diphosphate in the cytosol. glycerol-3-phosphate cytidylyltransferase (EC 2.7.7.39), encoded by ERR1203942.contigs.RAST.CDS.1152 or ERR1203942.contigs.RAST.CDS.2012.
- Glycerol 3-phosphate + NAD+ <=> Dihydroxyacetone phosphate + H+ + NADH in the cytosol. Glycerol-3-Phosphate Dehydrogenase (NAD) (EC 1.1.1.94), encoded by ERR1203942.contigs.RAST.CDS.3689.
- Glycerol 3-phosphate + NADP+ => Dihydroxyacetone phosphate + H+ + NADPH in the cytosol. glycerol-3-phosphate dehydrogenase (NADP) (EC 1.1.1.94), encoded by ERR1203942.contigs.RAST.CDS.3689.
- CDP-1,2-ditetradecanoylglycerol + L-serine => CMP + H+ + phosphatidylserine (ditetradecanoyl, n-C14:0) in the cytosol. Phosphatidylserine syntase (n-C14:0) (EC 2.7.8.8), encoded by ERR1203942.contigs.RAST.CDS.190.
- H+ + phosphatidylserine (ditetradecanoyl, n-C14:0) => CO2 + phosphatidylethanolamine (ditetradecanoyl, n-C14:0) in the cytosol. Phosphatidylserine decarboxylase (n-C14:0) (EC 4.1.1.65), encoded by ERR1203942.contigs.RAST.CDS.191.
- sn-Glycero-3-phosphocholine + H2O => Choline + Glycerol 3-phosphate + H+ in the cytosol. Glycerophosphodiester Phosphodiesterase (Glycerophosphocholine) (EC 3.1.4.2, 3.1.4.46), encoded by ERR1203942.contigs.RAST.CDS.1668 or ERR1203942.contigs.RAST.CDS.3664.
- 1-Acyl-sn-glycero-3-phosphoethanolamine (n-C12:0) + H2O => laurate + sn-Glycero-3-phosphoethanolamine + H+ in the cytosol. Lysophospholipase L1 (2-acylglycerophosphoethanolamine, n-C12:0) (EC 3.1.1.5), encoded by (ERR1203942.contigs.RAST.CDS.623 or ERR1203942.contigs.RAST.CDS.1391) or ERR1203942.contigs.RAST.CDS.32.
- sn-Glycero-3-phosphoethanolamine + H2O => Ethanolamine + Glycerol 3-phosphate + H+ in the cytosol. Glycerophosphodiester phosphodiesterase (Glycerophosphoethanolamine) (EC 3.1.4.46), encoded by ERR1203942.contigs.RAST.CDS.3664 or ERR1203942.contigs.RAST.CDS.1668.
- 1-Acyl-sn-glycero-3-phosphoethanolamine (n-C14:0) + H2O => sn-Glycero-3-phosphoethanolamine + H+ + tetradecanoate (n-C14:0) in the cytosol. Lysophospholipase L1 (2-acylglycerophosphoethanolamine, n-C14:0) (EC 3.1.1.5), encoded by (ERR1203942.contigs.RAST.CDS.1391 or ERR1203942.contigs.RAST.CDS.623) or ERR1203942.contigs.RAST.CDS.32.
- 1-Acyl-sn-glycero-3-phosphoethanolamine (n-C14:1) + H2O => sn-Glycero-3-phosphoethanolamine + H+ + tetradecenoate (n-C14:1) in the cytosol. Lysophospholipase L1 (2-acylglycerophosphoethanolamine, n-C14:1) (EC 3.1.1.5), encoded by (ERR1203942.contigs.RAST.CDS.623 or ERR1203942.contigs.RAST.CDS.1391) or ERR1203942.contigs.RAST.CDS.32.
- 1-Acyl-sn-glycero-3-phosphoethanolamine (n-C16:0) + H2O => sn-Glycero-3-phosphoethanolamine + H+ + Hexadecanoate (n-C16:0) in the cytosol. Lysophospholipase L1 (2-acylglycerophosphoethanolamine, n-C16:0) (EC 3.1.1.5), encoded by (ERR1203942.contigs.RAST.CDS.1391 or ERR1203942.contigs.RAST.CDS.623) or ERR1203942.contigs.RAST.CDS.32.
- 1-Acyl-sn-glycero-3-phosphoethanolamine (n-C16:1) + H2O => sn-Glycero-3-phosphoethanolamine + H+ + Hexadecenoate (n-C16:1) in the cytosol. Lysophospholipase L1 (2-acylglycerophosphoethanolamine, n-C16:1) (EC 3.1.1.5), encoded by (ERR1203942.contigs.RAST.CDS.623 or ERR1203942.contigs.RAST.CDS.1391) or ERR1203942.contigs.RAST.CDS.32.
- 1-Acyl-sn-glycero-3-phosphoethanolamine (n-C18:0) + H2O => sn-Glycero-3-phosphoethanolamine + H+ + octadecanoate (n-C18:0) in the cytosol. Lysophospholipase L1 (2-acylglycerophosphoethanolamine, n-C18:0) (EC 3.1.1.5), encoded by (ERR1203942.contigs.RAST.CDS.623 or ERR1203942.contigs.RAST.CDS.1391) or ERR1203942.contigs.RAST.CDS.32.
- 1-Acyl-sn-glycero-3-phosphoethanolamine (n-C18:1) + H2O => sn-Glycero-3-phosphoethanolamine + H+ + octadecenoate (n-C18:1) in the cytosol. Lysophospholipase L1 (2-acylglycerophosphoethanolamine, n-C18:1) (EC 3.1.1.5), encoded by (ERR1203942.contigs.RAST.CDS.1391 or ERR1203942.contigs.RAST.CDS.623) or ERR1203942.contigs.RAST.CDS.32.
- 1-Acyl-sn-glycero-3-phosphoglycerol (n-C12:0) + H2O => laurate + Glycerophosphoglycerol + H+ in the cytosol. Lysophospholipase L1 (2-acylglycerophosphoglycerol, n-C12:0) (EC 3.1.1.5), encoded by (ERR1203942.contigs.RAST.CDS.1391 or ERR1203942.contigs.RAST.CDS.623) or ERR1203942.contigs.RAST.CDS.32.
- Glycerophosphoglycerol + H2O => Glycerol 3-phosphate + Glycerol + H+ in the cytosol. Glycerophosphodiester phosphodiesterase (Glycerophosphoglycerol) (EC 3.1.4.46), encoded by ERR1203942.contigs.RAST.CDS.3664 or ERR1203942.contigs.RAST.CDS.1668.
- 1-Acyl-sn-glycero-3-phosphoglycerol (n-C14:0) + H2O => Glycerophosphoglycerol + H+ + tetradecanoate (n-C14:0) in the cytosol. Lysophospholipase L1 (2-acylglycerophosphoglycerol, n-C14:0) (EC 3.1.1.5), encoded by (ERR1203942.contigs.RAST.CDS.1391 or ERR1203942.contigs.RAST.CDS.623) or ERR1203942.contigs.RAST.CDS.32.
- 1-Acyl-sn-glycero-3-phosphoglycerol (n-C14:1) + H2O => Glycerophosphoglycerol + H+ + tetradecenoate (n-C14:1) in the cytosol. Lysophospholipase L1 (2-acylglycerophosphoglycerol, n-C14:1) (EC 3.1.1.5), encoded by (ERR1203942.contigs.RAST.CDS.623 or ERR1203942.contigs.RAST.CDS.1391) or ERR1203942.contigs.RAST.CDS.32.
- 1-Acyl-sn-glycero-3-phosphoglycerol (n-C16:0) + H2O => Glycerophosphoglycerol + H+ + Hexadecanoate (n-C16:0) in the cytosol. Lysophospholipase L1 (2-acylglycerophosphoglycerol, n-C16:0) (EC 3.1.1.5), encoded by (ERR1203942.contigs.RAST.CDS.623 or ERR1203942.contigs.RAST.CDS.1391) or ERR1203942.contigs.RAST.CDS.32.
- 1-Acyl-sn-glycero-3-phosphoglycerol (n-C16:1) + H2O => Glycerophosphoglycerol + H+ + Hexadecenoate (n-C16:1) in the cytosol. Lysophospholipase L1 (2-acylglycerophosphoglycerol, n-C16:1) (EC 3.1.1.5), encoded by (ERR1203942.contigs.RAST.CDS.623 or ERR1203942.contigs.RAST.CDS.1391) or ERR1203942.contigs.RAST.CDS.32.
- 1-Acyl-sn-glycero-3-phosphoglycerol (n-C18:0) + H2O => Glycerophosphoglycerol + H+ + octadecanoate (n-C18:0) in the cytosol. Lysophospholipase L1 (2-acylglycerophosphoglycerol, n-C18:0) (EC 3.1.1.5), encoded by (ERR1203942.contigs.RAST.CDS.1391 or ERR1203942.contigs.RAST.CDS.623) or ERR1203942.contigs.RAST.CDS.32.
- 1-Acyl-sn-glycero-3-phosphoglycerol (n-C18:1) + H2O => Glycerophosphoglycerol + H+ + octadecenoate (n-C18:1) in the cytosol. Lysophospholipase L1 (2-acylglycerophosphoglycerol, n-C18:1) (EC 3.1.1.5), encoded by (ERR1203942.contigs.RAST.CDS.1391 or ERR1203942.contigs.RAST.CDS.623) or ERR1203942.contigs.RAST.CDS.32.
- 2-dodecanoyl-sn-glycerol 3-phosphate + H2O => laurate + Glycerol 3-phosphate + 2 H+ in the cytosol. Lysophospholipase L2 (2-acylglycerophosphotidate, n-C12:0) (EC 3.1.1.5), encoded by (ERR1203942.contigs.RAST.CDS.1391 or ERR1203942.contigs.RAST.CDS.623) or ERR1203942.contigs.RAST.CDS.32.
- 2-tetradecanoyl-sn-glycerol 3-phosphate + H2O => Glycerol 3-phosphate + 2 H+ + tetradecanoate (n-C14:0) in the cytosol. Lysophospholipase L2 (2-acylglycerophosphotidate, n-C14:0) (EC 3.1.1.5), encoded by (ERR1203942.contigs.RAST.CDS.623 or ERR1203942.contigs.RAST.CDS.1391) or ERR1203942.contigs.RAST.CDS.32.
- 2-tetradec-7-enoyl-sn-glycerol 3-phosphate + H2O => Glycerol 3-phosphate + 2 H+ + tetradecenoate (n-C14:1) in the cytosol. Lysophospholipase L2 (2-acylglycerophosphotidate, n-C14:1) (EC 3.1.1.5), encoded by (ERR1203942.contigs.RAST.CDS.623 or ERR1203942.contigs.RAST.CDS.1391) or ERR1203942.contigs.RAST.CDS.32.
- 2-hexadecanoyl-sn-glycerol 3-phosphate + H2O => Glycerol 3-phosphate + 2 H+ + Hexadecanoate (n-C16:0) in the cytosol. Lysophospholipase L2 (2-acylglycerophosphotidate, n-C16:0) (EC 3.1.1.5), encoded by (ERR1203942.contigs.RAST.CDS.1391 or ERR1203942.contigs.RAST.CDS.623) or ERR1203942.contigs.RAST.CDS.32.
- 2-hexadec-9-enoyl-sn-glycerol 3-phosphate + H2O => Glycerol 3-phosphate + 2 H+ + Hexadecenoate (n-C16:1) in the cytosol. Lysophospholipase L2 (2-acylglycerophosphotidate, n-C16:1) (EC 3.1.1.5), encoded by (ERR1203942.contigs.RAST.CDS.623 or ERR1203942.contigs.RAST.CDS.1391) or ERR1203942.contigs.RAST.CDS.32.
- 2-octadecanoyl-sn-glycerol 3-phosphate + H2O => Glycerol 3-phosphate + 2 H+ + octadecanoate (n-C18:0) in the cytosol. Lysophospholipase L2 (2-acylglycerophosphotidate, n-C18:0) (EC 3.1.1.5), encoded by (ERR1203942.contigs.RAST.CDS.623 or ERR1203942.contigs.RAST.CDS.1391) or ERR1203942.contigs.RAST.CDS.32.
- 2-octadec-11-enoyl-sn-glycerol 3-phosphate + H2O => Glycerol 3-phosphate + 2 H+ + octadecenoate (n-C18:1) in the cytosol. Lysophospholipase L2 (2-acylglycerophosphotidate, n-C18:1) (EC 3.1.1.5), encoded by (ERR1203942.contigs.RAST.CDS.623 or ERR1203942.contigs.RAST.CDS.1391) or ERR1203942.contigs.RAST.CDS.32.
- 2-Acyl-sn-glycero-3-phosphoethanolamine (n-C12:0) + H2O => laurate + sn-Glycero-3-phosphoethanolamine + H+ in the cytosol. Lysophospholipase L2 (2-acylglycerophosphoethanolamine, n-C12:0) (EC 3.1.1.5), encoded by (ERR1203942.contigs.RAST.CDS.623 or ERR1203942.contigs.RAST.CDS.1391) or ERR1203942.contigs.RAST.CDS.32.
- 2-Acyl-sn-glycero-3-phosphoethanolamine (n-C14:0) + H2O => sn-Glycero-3-phosphoethanolamine + H+ + tetradecanoate (n-C14:0) in the cytosol. Lysophospholipase L2 (2-acylglycerophosphoethanolamine, n-C14:0) (EC 3.1.1.5), encoded by (ERR1203942.contigs.RAST.CDS.623 or ERR1203942.contigs.RAST.CDS.1391) or ERR1203942.contigs.RAST.CDS.32.
- 2-Acyl-sn-glycero-3-phosphoethanolamine (n-C14:1) + H2O => sn-Glycero-3-phosphoethanolamine + H+ + tetradecenoate (n-C14:1) in the cytosol. Lysophospholipase L2 (2-acylglycerophosphoethanolamine, n-C14:1) (EC 3.1.1.5), encoded by (ERR1203942.contigs.RAST.CDS.623 or ERR1203942.contigs.RAST.CDS.1391) or ERR1203942.contigs.RAST.CDS.32.
- 2-Acyl-sn-glycero-3-phosphoethanolamine (n-C16:0) + H2O => sn-Glycero-3-phosphoethanolamine + H+ + Hexadecanoate (n-C16:0) in the cytosol. Lysophospholipase L2 (2-acylglycerophosphoethanolamine, n-C16:0) (EC 3.1.1.5), encoded by (ERR1203942.contigs.RAST.CDS.623 or ERR1203942.contigs.RAST.CDS.1391) or ERR1203942.contigs.RAST.CDS.32.
- 2-Acyl-sn-glycero-3-phosphoethanolamine (n-C16:1) + H2O => sn-Glycero-3-phosphoethanolamine + H+ + Hexadecenoate (n-C16:1) in the cytosol. Lysophospholipase L2 (2-acylglycerophosphoethanolamine, n-C16:1) (EC 3.1.1.5), encoded by (ERR1203942.contigs.RAST.CDS.623 or ERR1203942.contigs.RAST.CDS.1391) or ERR1203942.contigs.RAST.CDS.32.
- 2-Acyl-sn-glycero-3-phosphoethanolamine (n-C18:0) + H2O => sn-Glycero-3-phosphoethanolamine + H+ + octadecanoate (n-C18:0) in the cytosol. Lysophospholipase L2 (2-acylglycerophosphoethanolamine, n-C18:0) (EC 3.1.1.5), encoded by (ERR1203942.contigs.RAST.CDS.1391 or ERR1203942.contigs.RAST.CDS.623) or ERR1203942.contigs.RAST.CDS.32.
- 2-Acyl-sn-glycero-3-phosphoethanolamine (n-C18:1) + H2O => sn-Glycero-3-phosphoethanolamine + H+ + octadecenoate (n-C18:1) in the cytosol. Lysophospholipase L2 (2-acylglycerophosphoethanolamine, n-C18:1) (EC 3.1.1.5), encoded by (ERR1203942.contigs.RAST.CDS.623 or ERR1203942.contigs.RAST.CDS.1391) or ERR1203942.contigs.RAST.CDS.32.
- 2-Acyl-sn-glycero-3-phosphoglycerol (n-C12:0) + H2O => laurate + Glycerophosphoglycerol + H+ in the cytosol. Lysophospholipase L2 (2-acylglycerophosphoglycerol, n-C12:0) (EC 3.1.1.5), encoded by (ERR1203942.contigs.RAST.CDS.623 or ERR1203942.contigs.RAST.CDS.1391) or ERR1203942.contigs.RAST.CDS.32.
- 2-Acyl-sn-glycero-3-phosphoglycerol (n-C14:0) + H2O => Glycerophosphoglycerol + H+ + tetradecanoate (n-C14:0) in the cytosol. Lysophospholipase L2 (2-acylglycerophosphoglycerol, n-C14:0) (EC 3.1.1.5), encoded by (ERR1203942.contigs.RAST.CDS.1391 or ERR1203942.contigs.RAST.CDS.623) or ERR1203942.contigs.RAST.CDS.32.
- 2-Acyl-sn-glycero-3-phosphoglycerol (n-C14:1) + H2O => Glycerophosphoglycerol + H+ + tetradecenoate (n-C14:1) in the cytosol. Lysophospholipase L2 (2-acylglycerophosphoglycerol, n-C14:1) (EC 3.1.1.5), encoded by (ERR1203942.contigs.RAST.CDS.623 or ERR1203942.contigs.RAST.CDS.1391) or ERR1203942.contigs.RAST.CDS.32.
- 2-Acyl-sn-glycero-3-phosphoglycerol (n-C16:0) + H2O => Glycerophosphoglycerol + H+ + Hexadecanoate (n-C16:0) in the cytosol. Lysophospholipase L2 (2-acylglycerophosphoglycerol, n-C16:0) (EC 3.1.1.5), encoded by (ERR1203942.contigs.RAST.CDS.1391 or ERR1203942.contigs.RAST.CDS.623) or ERR1203942.contigs.RAST.CDS.32.
- 2-Acyl-sn-glycero-3-phosphoglycerol (n-C16:1) + H2O => Glycerophosphoglycerol + H+ + Hexadecenoate (n-C16:1) in the cytosol. Lysophospholipase L2 (2-acylglycerophosphoglycerol, n-C16:1) (EC 3.1.1.5), encoded by (ERR1203942.contigs.RAST.CDS.1391 or ERR1203942.contigs.RAST.CDS.623) or ERR1203942.contigs.RAST.CDS.32.
- 2-Acyl-sn-glycero-3-phosphoglycerol (n-C18:0) + H2O => Glycerophosphoglycerol + H+ + octadecanoate (n-C18:0) in the cytosol. Lysophospholipase L2 (2-acylglycerophosphoglycerol, n-C18:0) (EC 3.1.1.5), encoded by (ERR1203942.contigs.RAST.CDS.1391 or ERR1203942.contigs.RAST.CDS.623) or ERR1203942.contigs.RAST.CDS.32.
- 2-Acyl-sn-glycero-3-phosphoglycerol (n-C18:1) + H2O => Glycerophosphoglycerol + H+ + octadecenoate (n-C18:1) in the cytosol. Lysophospholipase L2 (2-acylglycerophosphoglycerol, n-C18:1) (EC 3.1.1.5), encoded by (ERR1203942.contigs.RAST.CDS.623 or ERR1203942.contigs.RAST.CDS.1391) or ERR1203942.contigs.RAST.CDS.32.